Pathway: Tryptophan metabolism - Pigmentibacter sp. JX0631
KEGG pathway pij00380
Organism: Pigmentibacter sp. JX0631 (Prokaryotes > Bacteria > Bdellovibrionota > Pigmentibacter)
Genes are placed on KEGG's reference pathway by orthology. The organism may not use every step.
Class: Metabolism > Amino acid metabolism

## Reactions
- L-Tryptophan => L-Formylkynurenine. L-Tryptophan + Oxygen <=> L-Formylkynurenine (R00678, EC 1.13.11.11). Catalysed by tryptophan 2,3-dioxygenase: QEJ31_11545.
- 3-Hydroxy-L-kynurenine => 3-Hydroxyanthranilate. 3-Hydroxy-L-kynurenine + H2O <=> 3-Hydroxyanthranilate + L-Alanine (R02668, EC 3.7.1.3). Catalysed by kynureninase: QEJ31_11540.
- 3-Hydroxyanthranilate => Cinnavalininate. 2 3-Hydroxyanthranilate + 4 Oxygen <=> Cinnavalininate + 2 Superoxide + 2 Hydrogen peroxide + 2 H+ (R02670, EC 1.11.1.21). Catalysed by catalase-peroxidase: katG (QEJ31_14510).
- L-Formylkynurenine => Formylanthranilate. L-Formylkynurenine + H2O <=> Formylanthranilate + L-Alanine (R03936, EC 3.7.1.3). Catalysed by kynureninase: QEJ31_11540.
- L-Kynurenine => Anthranilate. L-Kynurenine + H2O <=> Anthranilate + L-Alanine (R00987, EC 3.7.1.3). Catalysed by kynureninase: QEJ31_11540.
- 2-Oxoadipate => Glutaryl-CoA. 2-Oxoadipate + CoA + NAD+ <=> Glutaryl-CoA + CO2 + NADH + H+ (R01933, EC 1.2.1.-). Catalysed by dihydrolipoyl dehydrogenase: lpdA (QEJ31_13660).
- Glutaryl-CoA => Crotonoyl-CoA. Glutaryl-CoA + Electron-transferring flavoprotein <=> Crotonoyl-CoA + Reduced electron-transferring flavoprotein + CO2 (R02488, EC 1.3.8.6). Catalysed by glutaryl-CoA dehydrogenase: QEJ31_11175.
- Crotonoyl-CoA => (S)-3-Hydroxybutanoyl-CoA. (S)-3-Hydroxybutanoyl-CoA <=> Crotonoyl-CoA + H2O (R03026, EC 4.2.1.17). Catalysed by 3-hydroxyacyl-CoA dehydrogenase / enoyl-CoA hydratase / 3-hydroxybutyryl-CoA epimerase: QEJ31_11150.
- (S)-3-Hydroxybutanoyl-CoA => Acetoacetyl-CoA. (S)-3-Hydroxybutanoyl-CoA + NAD+ <=> Acetoacetyl-CoA + NADH + H+ (R01975, EC 1.1.1.35). Catalysed by 3-hydroxyacyl-CoA dehydrogenase / enoyl-CoA hydratase / 3-hydroxybutyryl-CoA epimerase: QEJ31_11150.
- Acetoacetyl-CoA => Acetyl-CoA. 2 Acetyl-CoA <=> CoA + Acetoacetyl-CoA (R00238, EC 2.3.1.9). Catalysed by acetyl-CoA C-acetyltransferase: QEJ31_11145, QEJ31_13600.
